A KEGG organism pathway
Organism: Sinorhizobium fredii HH103 (Prokaryotes > Bacteria > Alphaproteobacteria > Sinorhizobium)
The steps and any description are KEGG's general ones. This genome's genes are matched to them by orthology.

Reactions:
* Geranylgeranyl diphosphate => Prephytoene diphosphate. 2 Geranylgeranyl diphosphate <=> Diphosphate + Prephytoene diphosphate (R02065, EC 2.5.1.32). Catalysed by 15-cis-phytoene synthase: SFHH103_01263.
* Prephytoene diphosphate => 15-cis-Phytoene. Prephytoene diphosphate <=> Diphosphate + 15-cis-Phytoene (R04218, EC 2.5.1.32). Catalysed by 15-cis-phytoene synthase: SFHH103_01263.
* Prephytoene diphosphate => 15-cis-Phytoene. Prephytoene diphosphate <=> all-trans-Phytoene + Diphosphate (R07270, EC 2.5.1.32). Catalysed by 15-cis-phytoene synthase: SFHH103_01263.

Compounds on the reference map, across all species:
Geranylgeranyl diphosphate; trans,trans-Farnesyl diphosphate; beta-Carotene; Prephytoene diphosphate; Presqualene diphosphate; all-trans-Phytoene; all-trans-Phytofluene; 15-cis-Phytoene; all-trans-zeta-Carotene; all-trans-Neurosporene; Lycopene; alpha-Carotene; beta-Zeacarotene; gamma-Carotene; Abscisate; Zeaxanthin; Antheraxanthin; Astaxanthin; Canthaxanthin; Capsanthin; Capsorubin; delta-Carotene; Zeinoxanthin; beta-Cryptoxanthin; Echinenone; Lutein; Neoxanthin; Neurosporaxanthin; Torulene; Violaxanthin; Strigol; Phaseic acid; 9'-cis-Neoxanthin; 9-cis-Violaxanthin; Xanthoxin; Xanthoxic acid; Abscisic aldehyde; Abscisic alcohol; 8'-Hydroxyabscisate; 9,9'-dicis-zeta-Carotene; 7,9,7',9'-tetracis-Lycopene; 1'-Hydroxy-gamma-carotene; 1'-Hydroxytorulene; 1'-Hydroxy-gamma-carotene glucoside; 1'-Hydroxy-gamma-carotene glucoside ester; 3,4-Dehydrolycopene; 3,4-Dehydrorhodopin; Anhydrorhodovibrin; Rhodovibrin; Hydroxyspirilloxanthin; Spirilloxanthin; 2-Ketospirilloxanthin; 2,2'-Diketospirilloxanthin; 3,4-Dihydroanhydrorhodovibrin; 3',4'-Dihydrorhodovibrin; 3,4,3',4'-Tetrahydrospirilloxanthin; Chloroxanthin; 3,4-Dihydrospheroidene; Demethylspheroidene; Spheroidene; Hydroxyspheroidene; Spheroidenone; Hydroxyspheroidenone; Chlorobactene; Hydroxychlorobactene; Hydroxychlorobactene glucoside; Hydroxychlorobactene glucoside ester; (2'S)-Deoxymyxol 2'-(2,4-di-O-methyl-alpha-L-fucoside); (3R,2'S)-Myxol 2'-(2,4-di-O-methyl-alpha-L-fucoside); (2'S)-Deoxymyxol 2'-alpha-L-fucoside; (3R,2'S)-Myxol 2'-alpha-L-fucoside; (3S,2'S)-4-Ketomyxol 2'-alpha-L-fucoside; Isorenieratene; 3'-Hydroxyechinenone; 3-Hydroxyechinenone; Phoenicoxanthin; Adonixanthin; Zeaxanthin diglucoside; Abscisic acid glucose ester; Dihydrophaseic acid; alpha-Cryptoxanthin; Thermocryptoxanthin; Thermozeaxanthin; Thermobiszeaxanthin; 4,4'-Diapophytoene; 4,4'-Diaponeurosporene; 4,4'-Diaponeurosporenic acid; Glucosyl-4,4'-diaponeurosporenoate; Staphyloxanthin; Rhodopinal; Rhodopinal glucoside; (2S,2'S)-Oscillol; (2S,2'S)-Oscillol 2,2'-di(alpha-L-fucoside); epsilon-Carotene; R.g.-Keto I; R.g.-Keto III; Thiothece-474; Okenone; Caloxanthin; Nostoxanthin; 7,8-Dihydro-beta-carotene; beta-Isorenieratene; Astaxanthin diester; Strigolactone ABC-rings; 5-Deoxystrigol; 7,9,9'-tricis-Neurosporene; 9,15,9'-tricis-zeta-Carotene; 15,9'-dicis-Phytofluene; 1-Hydroxy-1,2-dihydrolycopene; 4,4'-Diapolycopene; 4,4'-Diapolycopenedial; 4,4'-Diaponeurosporen-4-al; 4'-Apo-beta,psi-caroten-4'-al; 9-cis-beta-Carotene; 9-cis-10'-Apo-beta-carotenal; Carlactone; 4,4'-Diapolycopene-4,4'-dioate; Dihydroisopentenyldehydrorhodopin; Isopentenyldehydrorhodopin; Dihydrobisanhydrobacterioruberin; 1'-Hydroxy-1',2'-dihydro-beta,psi-caroten-4'-one; Bisanhydrobacterioruberin; Monoanhydrobacterioruberin; Bacterioruberin; Sorgomol; (11R)-Carlactonoic acid; (11R)-Methyl carlactonoate; (11R)-Hydroxymethyl carlactonoate

The pathway described above: Carotenoid biosynthesis - Sinorhizobium fredii HH103
KEGG pathway sfh00906
Class: Metabolism > Metabolism of terpenoids and polyketides

Related pathways:
* Terpenoid backbone biosynthesis
